RNA polymerase - Acidovorax carolinensis NA2
KEGG pathway acid03020
Organism: Acidovorax carolinensis NA2 (Prokaryotes > Bacteria > Betaproteobacteria > Acidovorax)
The steps and any description are KEGG's general ones. This genome's genes are matched to them by orthology.
Class: Genetic Information Processing > Transcription

## Genes
  CBP33_01645: DNA-directed RNA polymerase subunit beta [K03043; EC 2.7.7.6]
  CBP33_01650: DNA-directed RNA polymerase subunit beta' [K03046; EC 2.7.7.6]
  CBP33_16860: DNA-directed RNA polymerase subunit alpha [K03040; EC 2.7.7.6]
  CBP33_14665: DNA-directed RNA polymerase subunit omega [K03060; EC 2.7.7.6]
